Organism: Hafnia paralvei. Proteins placed by automatic annotation (unreviewed entries).

Sub-pathway: glycine from L-threonine
Step 1 of 2: L-threonine 3-dehydrogenase (EC 1.1.1.103). Genes: tdh (CJD50_18125, A0A2A2M908)
  L-threonine + NAD(+) = (2S)-2-amino-3-oxobutanoate + NADH + H(+) [RHEA:13161]
Step 2 of 2: glycine C-acetyltransferase (EC 2.3.1.29). Genes: kbl (CJD50_18130, A0A2A2M8K5)
  glycine + acetyl-CoA = (2S)-2-amino-3-oxobutanoate + CoA [RHEA:20736]

Pathway: L-threonine degradation via oxydo-reductase pathway (amino-acid degradation) in Hafnia paralvei.
